One subsystem of EMBL GEMs Pararhizobium polonicum F5 1, a genome-scale metabolic model of Pararhizobium polonicum F5 1: 6 reactions and 12 genes.
The model file names no subsystems; reactions are grouped by the subsystem or pathway that their identifiers have in BiGG, VMH, KEGG or MetaCyc, so a group may be only a fragment of its pathway.

- L-Alanine <=> D-Alanine in the cytosol. Alanine racemase (EC 5.1.1.1), encoded by WP_068953741.1.
- D-Alanine + FAD + H2O => FADH2 + Ammonium + Pyruvate in the cytosol. D-Amino acid dehydrogenase (EC 1.4.99.1), encoded by WP_068954579.1.
- 2-Oxoglutarate + L-Alanine <=> L-Glutamate + Pyruvate in the cytosol. L-alanine transaminase (EC 2.6.1.2), encoded by WP_068951410.1 or WP_068955555.1.
- 2-Oxoglutarate + L-Aspartate <=> L-Glutamate + Oxaloacetate in the cytosol. Aspartate transaminase (EC 2.6.1.1), encoded by WP_068951386.1 or WP_068951410.1 or WP_068956075.1 or WP_068956970.1 or WP_068958233.1 or WP_083198272.1 or WP_099050785.1.
- L-Aspartate + ATP + L-Glutamine + H2O => AMP + L-Asparagine + L-Glutamate + H+ + Diphosphate in the cytosol. Asparagine synthase (glutamine-hydrolysing) (EC 6.3.5.4), encoded by WP_068954195.1.
- L-Aspartate + H2O + O2 => Hydrogen peroxide + Ammonium + Oxaloacetate in the cytosol. L-aspartate oxidase (EC 1.4.3.2), encoded by WP_068953060.1.

Genes: WP_068953741.1, WP_068951410.1, WP_068955555.1, WP_068954195.1, WP_068953060.1, WP_068951386.1, WP_068956075.1, WP_068956970.1, WP_068958233.1, WP_083198272.1, WP_099050785.1, WP_068954579.1

Subsystem: Alanine and Aspartate Metabolism